Organism: Idiomarina loihiensis L2TR. Proteins placed by automatic annotation (unreviewed entries).

Sub-pathway: L-isoleucine from 2-oxobutanoate
Step 4 of 4: branched-chain-amino-acid transaminase (EC 2.6.1.42). Genes: ilvE (IL1556, Q5QU84)
  L-isoleucine + 2-oxoglutarate = (S)-3-methyl-2-oxopentanoate + L-glutamate [RHEA:24801]
  L-valine + 2-oxoglutarate = 3-methyl-2-oxobutanoate + L-glutamate [RHEA:24813]
  L-leucine + 2-oxoglutarate = 4-methyl-2-oxopentanoate + L-glutamate [RHEA:18321]

Pathway: L-isoleucine biosynthesis (amino-acid biosynthesis) in Idiomarina loihiensis L2TR.
